Cellular respiration > tricarboxylic acid cycle > citrate synthase
Magnolia biondii, MapMan bin assignment (PLAZA 5.0)

Identifier: 2.3.1
Parent bin: Cellular respiration > tricarboxylic acid cycle

Genes assigned to this bin (2):
- MBI01_g01369_MAGBIO
- MBI04_g33965_MAGBIO
